Carbon fixation in photosynthetic organisms - Paludihabitans sp. MB14-C6
KEGG pathway palm00710
Organism: Paludihabitans sp. MB14-C6 (Prokaryotes > Bacteria > Clostridia > Paludihabitans)
The steps and any description are KEGG's general ones. This genome's genes are matched to them by orthology.
Class: Metabolism > Energy metabolism

Reductive pentose phosphate cycle (Calvin cycle) (module M00165, partly present):
1. CO2 + D-Ribulose 1,5-bisphosphate => 3-Phospho-D-glycerate. Reaction R00024. No gene is listed for this step.
2. 3-Phospho-D-glycerate => 3-Phospho-D-glyceroyl phosphate. ATP + 3-Phospho-D-glycerate <=> ADP + 3-Phospho-D-glyceroyl phosphate (R01512, EC 2.7.2.3). Catalysed by phosphoglycerate kinase: RBG61_02575.
3. 3-Phospho-D-glyceroyl phosphate => D-Glyceraldehyde 3-phosphate. D-Glyceraldehyde 3-phosphate + Orthophosphate + NAD+ <=> 3-Phospho-D-glyceroyl phosphate + NADH + H+ (R01061, EC 1.2.1.12). Catalysed by glyceraldehyde 3-phosphate dehydrogenase (phosphorylating): gap (RBG61_11140).
4. D-Glyceraldehyde 3-phosphate <=> Glycerone phosphate (R01015, EC 5.3.1.1). Catalysed by triosephosphate isomerase (TIM): tpiA (RBG61_02570).
5. D-Glyceraldehyde 3-phosphate + Glycerone phosphate => D-Fructose 1,6-bisphosphate. D-Fructose 1,6-bisphosphate <=> Glycerone phosphate + D-Glyceraldehyde 3-phosphate (R01068, EC 4.1.2.13). Catalysed by fructose-bisphosphate aldolase, class II: fba (RBG61_13835).
6. D-Fructose 1,6-bisphosphate => D-Fructose 6-phosphate. Reaction R00762. No gene is listed for this step.
7. D-Fructose 6-phosphate + D-Glyceraldehyde 3-phosphate <=> D-Erythrose 4-phosphate + D-Xylulose 5-phosphate (R01067, EC 2.2.1.1). Catalysed by transketolase: RBG61_00205, RBG61_00210.
8. D-Erythrose 4-phosphate + Glycerone phosphate => Sedoheptulose 1,7-bisphosphate. Sedoheptulose 1,7-bisphosphate <=> Glycerone phosphate + D-Erythrose 4-phosphate (R01829, EC 4.1.2.13). Catalysed by fructose-bisphosphate aldolase, class II: fba.
9. From the product of step 7: D-Erythrose 4-phosphate + D-Fructose 6-phosphate => Sedoheptulose 7-phosphate + D-Glyceraldehyde 3-phosphate. Reaction R08575. No gene is listed for this step.
10. From the product of step 8: Sedoheptulose 1,7-bisphosphate => Sedoheptulose 7-phosphate. Reaction R01845. No gene is listed for this step.
11. Sedoheptulose 7-phosphate + D-Glyceraldehyde 3-phosphate <=> D-Ribose 5-phosphate + D-Xylulose 5-phosphate (R01641, EC 2.2.1.1). Catalysed by transketolase: RBG61_00205, RBG61_00210.
12. D-Ribose 5-phosphate <=> D-Ribulose 5-phosphate (R01056, EC 5.3.1.6). Catalysed by ribose 5-phosphate isomerase B: rpiB (RBG61_02800).
13. From the product of step 11: D-Xylulose 5-phosphate => D-Ribulose 5-phosphate. D-Ribulose 5-phosphate <=> D-Xylulose 5-phosphate (R01529, EC 5.1.3.1). Catalysed by ribulose-phosphate 3-epimerase: rpe (RBG61_03835).
14. D-Ribulose 5-phosphate => D-Ribulose 1,5-bisphosphate. Reaction R01523. No gene is listed for this step.

Further reactions:
- Pyruvate => Phosphoenolpyruvate. ATP + Pyruvate + Orthophosphate <=> AMP + Phosphoenolpyruvate + Diphosphate (R00206, EC 2.7.9.1). Catalysed by pyruvate, orthophosphate dikinase: ppdK (RBG61_08710).
